Organism: Oryzomicrobium terrae TPP412, genome GCF_008274805.1 (Betaproteobacteria); 18 of 23 orthologous groups of one pathway present.

- AroG1, 3-deoxy-D-arabino-heptulosonate 7-phosphate (DAHP) synthase (COG0722; EC 2.5.1.54): OTERR_RS07225 (WP_054620642.1, 357 aa), OTERR_RS11710 (WP_054621203.1, 371 aa)
- AroB, 3-dehydroquinate synthetase (COG0337; EC 4.2.3.4): OTERR_RS01635 (WP_149424652.1, 360 aa)
- AroQ, 3-dehydroquinate dehydratase (COG0757; EC 4.2.1.10): OTERR_RS01810 (WP_082396587.1, 175 aa)
- AroE, Shikimate 5-dehydrogenase (COG0169; EC 1.1.1.25): OTERR_RS14475 (WP_149426188.1, 280 aa)
- AroK, Shikimate kinase (COG0703; EC 2.7.1.71): OTERR_RS01630 (WP_149424651.1, 186 aa)
- AroA, 5-enolpyruvylshikimate-3-phosphate synthase (COG0128; EC 2.5.1.19): OTERR_RS11165 (WP_149425787.1, 652 aa)
- AroC, Chorismate synthase (COG0082; EC 4.2.3.5): OTERR_RS05200 (WP_054622347.1, 365 aa)
- PheA, Chorismate mutase (COG1605; EC 5.4.99.5): OTERR_RS11180 (WP_054622056.1, 363 aa), OTERR_RS14405 (WP_187775252.1, 194 aa)
- PheA2, Prephenate dehydratase (COG0077; EC 4.2.1.51): OTERR_RS11180 (WP_054622056.1, 363 aa)
- TyrA, Prephenate dehydrogenase (COG0287; EC 1.3.1.12): OTERR_RS11170 (WP_149425788.1, 294 aa)
- TrpE, Anthranilate/para-aminobenzoate synthases component I (COG0147): OTERR_RS03825 (WP_149424917.1, 616 aa), OTERR_RS12805 (WP_149426000.1, 499 aa)
- PabA, Anthranilate/para-aminobenzoate synthase component II (glutamine amidotransferase) (COG0512): OTERR_RS12800 (WP_149425999.1, 190 aa)
- TrpD, Anthranilate phosphoribosyltransferase glycosyltransferase domain (COG0547; EC 2.4.2.18): OTERR_RS04875 (WP_149425031.1, 327 aa), OTERR_RS12795 (WP_054622205.1, 343 aa)
- TrpF, Phosphoribosylanthranilate isomerase (COG0135; EC 5.3.1.24): OTERR_RS05260 (WP_149425069.1, 219 aa)
- TrpC, Indole-3-glycerol phosphate synthase (COG0134; EC 4.1.1.48): OTERR_RS12790 (WP_149425998.1, 267 aa)
- TrpA, Tryptophan synthase alpha chain (COG0159; EC 4.2.1.20): OTERR_RS05270 (WP_054622360.1, 266 aa)
- TrpB, Tryptophan synthase beta chain (COG0133; EC 4.2.1.20): OTERR_RS05265 (WP_149425070.1, 411 aa)
- TrpB2, Predicted alternative tryptophan synthase beta-subunit (paralog of TrpB) (COG1350; EC 4.2.1.20): OTERR_RS02380 (WP_054620102.1, 457 aa)
Not found in this genome: AroGA (COG2876), AroG2 (COG3200), AroD (COG0710), AroK2 (COG1685), AroH (COG4401)

Pathway or system: Aromatic amino acid biosynthesis.
